Butanoate metabolism in Methylocystis sp. (strain SC2)
Subsystem of Path2Models BMID000000142642, a genome-scale metabolic model of Methylocystis sp. (strain SC2). It holds 15 reactions and 29 genes.
The model assigns no subsystems; reactions are grouped by the KEGG pathway of their KEGG reaction, so a group may be only a fragment of its pathway. Arrows are two-way because the pipeline did not curate directions.

1. (S)-3-Hydroxybutanoyl-CoA hydro-lyase, EC 4.2.1.-, 4.2.1.116, 4.2.1.17, 4.2.1.55
   H2O + crotonoyl-CoA(4-) <-> (S)-3-hydroxybutanoyl-CoA(4-)  (intracellular)
   Genes: BN69_1001 or BN69_3356 or BN69_3665
   KEGG R03026

2. (S)-3-Hydroxybutanoyl-CoA:NAD+ oxidoreductase, EC 1.1.1.157, 1.1.1.211, 1.1.1.35
   H(+) + NADH(2-) + acetoacetyl-CoA(4-) <-> (S)-3-hydroxybutanoyl-CoA(4-) + NAD(+)  (intracellular)
   Genes: BN69_3356 or BN69_2096
   KEGG R01975

3. (S)-3-Hydroxybutanoyl-CoA 3-epimerase, EC 5.1.2.3
   (R)-3-hydroxybutanoyl-CoA(4-) <-> (S)-3-hydroxybutanoyl-CoA(4-)  (intracellular)
   Genes: BN69_3356
   KEGG R03276

4. (S)-3-Hydroxybutanoyl-CoA:NADP+ oxidoreductase, EC 1.1.1.157, 1.1.1.35
   H(+) + acetoacetyl-CoA(4-) + NADPH <-> (S)-3-hydroxybutanoyl-CoA(4-) + NADP(+)  (intracellular)
   Genes: BN69_2096 or BN69_3356
   KEGG R01976

5. (R)-3-Hydroxybutanoyl-CoA:NADP+ oxidoreductase, EC 1.1.1.36
   H(+) + acetoacetyl-CoA(4-) + NADPH <-> (R)-3-hydroxybutanoyl-CoA(4-) + NADP(+)  (intracellular)
   Genes: BN69_3067
   KEGG R01977

6. R04254, EC 2.3.1.-
   CoA + poly(3-hydroxybutyrate) <-> (R)-3-hydroxybutanoyl-CoA(4-)  (intracellular)
   Genes: BN69_0960 or BN69_1673
   KEGG R04254

7. (R)-3-Hydroxybutanoate:NAD+ oxidoreductase, EC 1.1.1.30
   (R)-3-hydroxybutanoate + NAD(+) <-> H(+) + NADH(2-) + acetoacetate  (intracellular)
   Genes: BN69_0255 or BN69_2140
   KEGG R01361

8. (S)-3-hydroxy-3-methylglutaryl-CoA acetoacetate-lyase (acetyl-CoA-forming), EC 4.1.3.4
   acetoacetate + acetyl-CoA(4-) <-> (3S)-3-hydroxy-3-methylglutaryl-CoA(5-)  (intracellular)
   Genes: BN69_1003
   KEGG R01360

9. Acetyl-CoA:acetyl-CoA C-acetyltransferase, EC 2.3.1.16, 2.3.1.9
   CoA + acetoacetyl-CoA(4-) <-> 2 acetyl-CoA(4-)  (intracellular)
   Genes: BN69_1000 or BN69_3068 or BN69_3358
   KEGG R00238

10. Butanoyl-CoA:acetate CoA-transferase, EC 2.8.3.8
   acetyl-CoA(4-) + butyrate <-> butanoyl-CoA + acetate  (intracellular)
   Genes: BN69_1232
   KEGG R01179

11. Butanoate:CoA ligase (AMP-forming), EC 6.2.1.2, 6.2.1.30
   diphosphate(3-) + AMP + butanoyl-CoA <-> CoA + ATP + butyrate  (intracellular)
   Genes: BN69_1232
   KEGG R01176

12. Acetyl-CoA:formate C-acetyltransferase, EC 1.97.1.4, 2.3.1.54
   CoA + pyruvate <-> acetyl-CoA(4-) + formate  (intracellular)
   Genes: BN69_0322 or BN69_0323 or BN69_0324 or BN69_0961 or BN69_0996 or BN69_0997 or BN69_0998 or BN69_2982
   KEGG R00212

13. pyruvate:ferredoxin 2-oxidoreductase (CoA-acetylating), EC 1.2.7.-, 1.2.7.1
   H(+) + CO(2) + reduced ferredoxin + acetyl-CoA(4-) <-> CoA + oxidized ferredoxin + pyruvate  (intracellular)
   Genes: BN69_0322 or BN69_0323 or BN69_0324 or BN69_0961 or BN69_0996 or BN69_0997 or BN69_0998 or BN69_2982
   KEGG R01196

14. pyruvate:pyruvate acetaldehydetransferase (decarboxylating), EC 2.2.1.6, 4.1.3.18
   H(+) + 2 pyruvate <-> CO(2) + 2-acetyllactate  (intracellular)
   Genes: BN69_1936 or BN69_1937 or BN69_2732
   KEGG R00006, R00226

15. Succinate:ubiquinone oxidoreductase, EC 1.3.5.1
   succinate(2-) + Ubiquinone <-> Ubiquinol + fumarate(2-)  (intracellular)
   Genes: BN69_3217 or BN69_3218 or BN69_3219 or BN69_3220
   KEGG R02164